RNA biosynthesis > organelle machinery > RNA polymerase activities > plastid-encoded RNA polymerase (PEP) complex > essential co-factor components > component PAP11/MURE
Cenchrus purpureus, MapMan bin assignment (PLAZA 5.0)

Identifier: 15.6.1.2.2.11
Parent bin: RNA biosynthesis > organelle machinery > RNA polymerase activities > plastid-encoded RNA polymerase (PEP) complex > essential co-factor components

Genes assigned to this bin (2):
- GWHGAORA028251
- GWHGAORA052894
